Organism: Streptomyces lincolnensis. Proteins placed by automatic annotation (unreviewed entries).

Sub-pathway: menaquinol from 1,4-dihydroxy-2-naphthoate
Step 2 of 2: demethylmenaquinone methyltransferase (EC 2.1.1.163). Genes: menG (SLINC_4936, A0A1B1MEW4)
  a 2-demethylmenaquinol + S-adenosyl-L-methionine = a menaquinol + S-adenosyl-L-homocysteine + H(+) [RHEA:42640]

Not placed at a step:
Member: futalosine hydrolase (EC 3.2.2.26). Genes: mqnB (SLINC_3823, A0A1B1MC32)
  futalosine + H2O = dehypoxanthine futalosine + hypoxanthine [RHEA:25904]
Member: aminodeoxyfutalosine synthase (EC 2.5.1.120). Genes: mqnE (SLINC_4907, A0A1B1MEY9)
  3-[(1-carboxyvinyl)-oxy]benzoate + S-adenosyl-L-methionine + H2O = 6-amino-6-deoxyfutalosine + hydrogencarbonate + L-methionine + H(+) [RHEA:33075]
Member: cyclic dehypoxanthinyl futalosine synthase (EC 1.21.98.1). Genes: mqnC (SLINC_4933, A0A1B1MF76)
  dehypoxanthine futalosine + S-adenosyl-L-methionine = cyclic dehypoxanthinylfutalosinate + 5'-deoxyadenosine + L-methionine + H(+) [RHEA:33083]
Member: 5,8-dihydroxy-2-naphthoate synthase (EC 4.1.99.29). Genes: mqnD (SLINC_3824, A0A1B1MBQ1)
  cyclic dehypoxanthinylfutalosinate = 1,4-dihydroxy-6-naphthoate + dihydroxyacetone [RHEA:33087]
Member: chorismate dehydratase (EC 4.2.1.151). Genes: mqnA (SLINC_4930, A0A1B1MF06)
  chorismate = 3-[(1-carboxyvinyl)-oxy]benzoate + H2O [RHEA:40051]

Pathway: menaquinone biosynthesis (quinol/quinone metabolism) in Streptomyces lincolnensis.
